Organism: Oryza alta
Source: MapMan bin assignment (PLAZA 5.0)

Genes assigned to this bin (11):
GWHGAZTO015070, GWHGAZTO029957, GWHGAZTO030900, GWHGAZTO033457, GWHGAZTO046558, GWHGAZTO066121, GWHGAZTO066898, GWHGAZTO079638, GWHGAZTO080568, GWHGAZTO082497, GWHGAZTO093430

MapMan bin: Solute transport > carrier-mediated transport > APC superfamily > AAAP family > amino acid transporter (LHT)
Identifier: 24.2.3.4.2
Parent bin: Solute transport > carrier-mediated transport > APC superfamily > AAAP family
